# Cell cycle organisation > organellar DNA replication

Organism: Utricularia gibba
Source: MapMan bin assignment (PLAZA 5.0)

Cell cycle organisation > organellar DNA replication > DNA polymerase (POP) (1):
unitig_52.g17354

Cell cycle organisation > organellar DNA replication > DNA primase and helicase (TWINKLE) (1):
- unitig_92.g28176

Cell cycle organisation > organellar DNA replication > DNA gyrase complex (2):
unitig_747.g21367, unitig_899.g15645

Cell cycle organisation > organellar DNA replication > type-Ia DNA topoisomerase (1):
unitig_60.g25825

Cell cycle organisation > organellar DNA replication > single-stranded DNA (ssDNA) maintenance (6):
unitig_748.g7781, unitig_747.g21338, unitig_26.g9216, unitig_748.g7780, unitig_22.g5685, unitig_578.g16421

Cell cycle organisation > organellar DNA replication > RNA primer removal (2):
- unitig_0.g2525
- unitig_747.g21468

Cell cycle organisation > organellar DNA replication > DNA recombination (5):
unitig_8.g3652 unitig_26.g9853 unitig_749.g13863 unitig_37.g13071 unitig_578.g16113

Cell cycle organisation > organellar DNA replication > genome stability maintenance (6):
unitig_22.g6054, unitig_37.g12208, unitig_52.g17382, unitig_578.g16417, unitig_747.g21672, unitig_88.g27600

Identifier: 13.5
Parent bin: Cell cycle organisation
Child terms with annotated genes: Cell cycle organisation > organellar DNA replication > DNA polymerase (POP) (1); Cell cycle organisation > organellar DNA replication > DNA primase and helicase (TWINKLE) (1); Cell cycle organisation > organellar DNA replication > DNA gyrase complex (2); Cell cycle organisation > organellar DNA replication > type-Ia DNA topoisomerase (1); Cell cycle organisation > organellar DNA replication > single-stranded DNA (ssDNA) maintenance (6); Cell cycle organisation > organellar DNA replication > RNA primer removal (2); Cell cycle organisation > organellar DNA replication > DNA recombination (5); Cell cycle organisation > organellar DNA replication > genome stability maintenance (6)
